AGORA2 Bacillus licheniformis ERR2230107: Glycolysis/gluconeogenesis
Organism: Bacillus licheniformis ERR2230107
35 reactions and 44 genes.

- H2O + Salicin 6-phosphate → 2-(Hydroxymethyl)phenol + D-Glucose 6-phosphate in the cytosol. 6-phospho-beta-glucosidase (EC 3.2.1.86), encoded by ERR2230107.contigs.RAST.CDS.1615 or ERR2230107.contigs.RAST.CDS.878 or ERR2230107.contigs.RAST.CDS.2692 or ERR2230107.contigs.RAST.CDS.935 or ERR2230107.contigs.RAST.CDS.2370 or ERR2230107.contigs.RAST.CDS.1631 or ERR2230107.contigs.RAST.CDS.3745.
- D-Glucose 6-phosphate ⇌ beta-D-glucose 6-phosphate in the cytosol. alpha-D-Glucose 6-phosphate ketol-isomerase (EC 5.3.1.9), encoded by ERR2230107.contigs.RAST.CDS.1136.
- beta-D-glucose 6-phosphate ⇌ D-Fructose 6-phosphate in the cytosol. beta-D-Glucose 6-phosphate ketol-isomerase (EC 5.3.1.9), encoded by ERR2230107.contigs.RAST.CDS.1136.
- ATP + D-Fructose 6-phosphate → ADP + D-Fructose 1,6-bisphosphate + H+ in the cytosol. Phosphofructokinase (EC 2.7.1.11), encoded by ERR2230107.contigs.RAST.CDS.1266.
- D-Fructose 1,6-bisphosphate ⇌ Dihydroxyacetone phosphate + Glyceraldehyde 3-phosphate in the cytosol. Fructose-Bisphosphate Aldolase (EC 4.1.2.13), encoded by ERR2230107.contigs.RAST.CDS.3610.
- Dihydroxyacetone phosphate ⇌ Glyceraldehyde 3-phosphate in the cytosol. Triose-Phosphate Isomerase (EC 5.3.1.1), encoded by ERR2230107.contigs.RAST.CDS.1661 or ERR2230107.contigs.RAST.CDS.3195.
- Glyceraldehyde 3-phosphate + NAD+ + phosphate ⇌ 3-Phospho-D-glyceroyl phosphate + H+ + NADH in the cytosol. Glyceraldehyde-3-Phosphate Dehydrogenase (EC 1.2.1.12, 1.2.1.59), encoded by ERR2230107.contigs.RAST.CDS.3197.
- 3-Phospho-D-glyceroyl phosphate + H2O → 3-Phospho-D-glycerate + H+ + phosphate in the cytosol. Acylphosphatase (EC 3.6.1.7), encoded by ERR2230107.contigs.RAST.CDS.2636.
- 3-Phospho-D-glycerate + ATP ⇌ 3-Phospho-D-glyceroyl phosphate + ADP in the cytosol. Phosphoglycerate Kinase (EC 2.7.2.3), encoded by ERR2230107.contigs.RAST.CDS.3196.
- Glyceraldehyde 3-phosphate + NADP+ + phosphate ⇌ 3-Phospho-D-glyceroyl phosphate + H+ + NADPH in the cytosol. D-Glyceraldehyde-3-phosphate:NADP+ oxidoreductase(phosphorylating) (EC 1.2.1.13, 1.2.1.59), encoded by ERR2230107.contigs.RAST.CDS.1246.
- D-Glycerate 2-phosphate ⇌ 3-Phospho-D-glycerate in the cytosol. Phosphoglycerate Mutase (EC 5.4.2.1, 5.4.2.11, 5.4.2.12), encoded by ERR2230107.contigs.RAST.CDS.3194.
- D-Fructose 1,6-bisphosphate + H2O → D-Fructose 6-phosphate + phosphate in the cytosol. Fructose-Bisphosphatase (EC 3.1.3.11), encoded by ERR2230107.contigs.RAST.CDS.3607 or ERR2230107.contigs.RAST.CDS.1724.
- D-Glucose 6-phosphate ⇌ D-Fructose 6-phosphate in the cytosol. Glucose-6-Phosphate Isomerase (EC 5.3.1.9), encoded by ERR2230107.contigs.RAST.CDS.1136.
- beta D-Glucose 1-phosphate ⇌ beta-D-glucose 6-phosphate in the cytosol. phosphoglucomutase (EC 5.4.2.2), encoded by ERR2230107.contigs.RAST.CDS.2780.
- D-Glucose 1-phosphate ⇌ D-Glucose 6-phosphate in the cytosol. Phosphoglucomutase (EC 5.4.2.2, 5.4.2.5, 5.4.2.8), no gene assigned.
- H2O + Salicin 6-phosphate → 2-(Hydroxymethyl)phenol + beta-D-glucose 6-phosphate in the cytosol. Salicin 6 phosphate glucohydrolase (EC 3.2.1.86), encoded by ERR2230107.contigs.RAST.CDS.878 or ERR2230107.contigs.RAST.CDS.1615 or ERR2230107.contigs.RAST.CDS.2692 or ERR2230107.contigs.RAST.CDS.935 or ERR2230107.contigs.RAST.CDS.2370 or ERR2230107.contigs.RAST.CDS.1631 or ERR2230107.contigs.RAST.CDS.3745.
- Arbutin 6-phosphate + H2O → D-Glucose 6-phosphate + Hydroquinone in the cytosol. Arbutin 6-phosphate glucohydrolase (EC 3.2.1.86), encoded by ERR2230107.contigs.RAST.CDS.3745 or ERR2230107.contigs.RAST.CDS.1615 or ERR2230107.contigs.RAST.CDS.878 or ERR2230107.contigs.RAST.CDS.935 or ERR2230107.contigs.RAST.CDS.2692 or ERR2230107.contigs.RAST.CDS.2370 or ERR2230107.contigs.RAST.CDS.1631.
- Arbutin 6-phosphate + H2O → beta-D-glucose 6-phosphate + Hydroquinone in the cytosol. Arbutin 6-phosphate glucohydrolase (EC 3.2.1.86), encoded by ERR2230107.contigs.RAST.CDS.1631 or ERR2230107.contigs.RAST.CDS.2370 or ERR2230107.contigs.RAST.CDS.2692 or ERR2230107.contigs.RAST.CDS.935 or ERR2230107.contigs.RAST.CDS.1615 or ERR2230107.contigs.RAST.CDS.878 or ERR2230107.contigs.RAST.CDS.3745.
- Ethanol + NAD+ ⇌ Acetaldehyde + H+ + NADH in the cytosol. alcohol dehydrogenase (ethanol) (EC 1.1.1.1, 1.1.1.71), encoded by ERR2230107.contigs.RAST.CDS.1863 or ERR2230107.contigs.RAST.CDS.1526 or ERR2230107.contigs.RAST.CDS.309 or ERR2230107.contigs.RAST.CDS.3237 or ERR2230107.contigs.RAST.CDS.1713.
- Acetaldehyde + H2O + NAD+ → Acetate + 2 H+ + NADH in the cytosol. Aldehyde Dehydrogenase (Acetaldehyde, NAD) (EC 1.2.1.3, 1.2.1.5), encoded by ERR2230107.contigs.RAST.CDS.2925 or ERR2230107.contigs.RAST.CDS.3662 or ERR2230107.contigs.RAST.CDS.2675.
- Acetate + ATP + CoA → Acetyl-CoA + AMP + Diphosphate in the cytosol. Acetyl Coenzyme A Synthetase (EC 6.2.1.1), encoded by ERR2230107.contigs.RAST.CDS.1315.
- S-Acetyldihydrolipoamide + CoA ⇌ Acetyl-CoA + dihydrolipoamide in the cytosol. pyruvate dehydrogenase (dihydrolipoamide) reversible (EC 2.3.1.12), encoded by ERR2230107.contigs.RAST.CDS.4396 or ERR2230107.contigs.RAST.CDS.711.
- dihydrolipoamide + NAD+ → H+ + lipoamide + NADH in the cytosol. pyruvate dehydrogenase (dihydrolipoamide dehydrogenase) (EC 1.8.1.4), encoded by ERR2230107.contigs.RAST.CDS.2153 or ERR2230107.contigs.RAST.CDS.4397 or ERR2230107.contigs.RAST.CDS.712.
- D-Glyceraldehyde + H2O + NAD+ → D-glycerate + 2 H+ + NADH in the cytosol. aldehyde dehydrogenase D glyceraldehyde NAD, encoded by ERR2230107.contigs.RAST.CDS.3662 or ERR2230107.contigs.RAST.CDS.2675 or ERR2230107.contigs.RAST.CDS.2925.
- 6-Phospho-beta-D-glucosyl-(1,4)-D-glucose + H2O → D-Glucose 6-phosphate + D-glucose in the cytosol. 6-phospho-beta-glucosidase (EC 3.2.1.86), encoded by ERR2230107.contigs.RAST.CDS.3745 or ERR2230107.contigs.RAST.CDS.935 or ERR2230107.contigs.RAST.CDS.2692 or ERR2230107.contigs.RAST.CDS.1615 or ERR2230107.contigs.RAST.CDS.878 or ERR2230107.contigs.RAST.CDS.1631 or ERR2230107.contigs.RAST.CDS.2370.
- beta D-glucose ⇌ D-glucose in the cytosol. aldose 1-epimerase (glucose), reversible (EC 5.1.3.3), encoded by ERR2230107.contigs.RAST.CDS.3837.
- ATP + D-glucose → ADP + D-Glucose 6-phosphate + H+ in the cytosol. Hexokinase (D-Glucose:ATP) (EC 2.7.1.1, 2.7.1.2), encoded by ERR2230107.contigs.RAST.CDS.2234.
- D-Glycerate 2-phosphate ⇌ H2O + Phosphoenolpyruvate in the cytosol. Enolase (EC 4.2.1.11), encoded by ERR2230107.contigs.RAST.CDS.3193.
- ADP + H+ + Phosphoenolpyruvate → ATP + Pyruvate in the cytosol. Pyruvate Kinase (EC 2.7.1.40), encoded by ERR2230107.contigs.RAST.CDS.1265.
- L-lactate + NAD+ ⇌ H+ + NADH + Pyruvate in the cytosol. L-Lactate Dehydrogenase (EC 1.1.1.27), encoded by ERR2230107.contigs.RAST.CDS.911.
- ATP + H2O + Pyruvate → AMP + 2 H+ + Phosphoenolpyruvate + phosphate in the cytosol. phosphoenolpyruvate synthase (EC 2.7.9.2), encoded by ERR2230107.contigs.RAST.CDS.2824.
- ATP + D-Fructose 1-phosphate → ADP + D-Fructose 1,6-bisphosphate + H+ in the cytosol. fructose-1-phosphate kinase (EC 2.7.1.56), encoded by ERR2230107.contigs.RAST.CDS.1803 and (ERR2230107.contigs.RAST.CDS.4373 or ERR2230107.contigs.RAST.CDS.1803).
- ATP + D-Glucose 1-phosphate + H+ → ADP alpha-D-glucoside(2-) + Diphosphate in the cytosol. glucose-1-phosphate adenylyltransferase (EC 2.7.7.27), encoded by ERR2230107.contigs.RAST.CDS.1436 and ERR2230107.contigs.RAST.CDS.1437.
- ATP + beta D-glucose → ADP + beta-D-glucose 6-phosphate + H+ in the cytosol. ATPD-glucose 6-phosphotransferase (EC 2.7.1.1), encoded by ERR2230107.contigs.RAST.CDS.2234.
- ATP + D-Tagatose 6-phosphate → ADP + H+ + D-Tagatose 1,6-biphosphate in the cytosol. Phosphofructokinase (EC 2.7.1.11), encoded by (ERR2230107.contigs.RAST.CDS.1803 and (ERR2230107.contigs.RAST.CDS.4373 or ERR2230107.contigs.RAST.CDS.1803)) or ERR2230107.contigs.RAST.CDS.1266.